Sec pathway in Salinicoccus halodurans H3B36

Genome GCF_001005905.1 (Bacilli); 7 of 9 orthologous groups present.

- SecA, Preprotein translocase subunit SecA (COG0653): AAT16_RS02635 (WP_046789405.1, 840 aa)
- SecE, Preprotein translocase subunit SecE (COG0690): AAT16_RS13365 (WP_046791267.1, 58 aa)
- SecG, Protein translocase subunit SecG (COG1314): AAT16_RS02790 (WP_046789430.1, 76 aa)
- SecY, Preprotein translocase subunit SecY (COG0201): AAT16_RS01390 (WP_046789191.1, 432 aa)
- Srp, Signal recognition particle GTPase Srp/Ffh (COG0541): AAT16_RS05715 (WP_046789948.1, 448 aa)
- FtsY, Signal recognition particle GTPase FtsY (COG0552): AAT16_RS05705 (WP_046789946.1, 369 aa)
- YidC, Membrane protein insertase Oxa1/YidC/SpoIIIJ (COG0706): AAT16_RS11595 (WP_046790954.1, 290 aa)
Not found in this genome: SecB (COG1952), Oxa1 (COG1422)
